Organism: Magnetospirillum aberrantis SpK. Proteins placed by automatic annotation (unreviewed entries).

Member: D-alanine--D-alanine ligase (EC 6.3.2.4). Genes: ddl (G4223_14030, A0A7C9UXZ3)
  2 D-alanine + ATP = D-alanyl-D-alanine + ADP + phosphate + H(+) [RHEA:11224]
Member: UDP-N-acetylmuramate dehydrogenase (EC 1.3.1.98). Genes: murB (G4223_14025, A0A7C9V0K6)
  UDP-N-acetyl-alpha-D-muramate + NADP(+) = UDP-N-acetyl-3-O-(1-carboxyvinyl)-alpha-D-glucosamine + NADPH + H(+) [RHEA:12248]
Member: glutamate racemase (EC 5.1.1.3). Genes: murI (G4223_14585, A0A7C9QVR5)
  L-glutamate = D-glutamate [RHEA:12813]
Member: UDP-N-acetylmuramoyl-L-alanine--D-glutamate ligase (EC 6.3.2.9). Genes: murD (G4223_14005, A0A7C9UUY5)
  UDP-N-acetyl-alpha-D-muramoyl-L-alanine + D-glutamate + ATP = UDP-N-acetyl-alpha-D-muramoyl-L-alanyl-D-glutamate + ADP + phosphate + H(+) [RHEA:16429]
Member: UDP-N-acetylglucosamine 1-carboxyvinyltransferase (EC 2.5.1.7). Genes: murA (G4223_02260, A0A7C9QS44)
  phosphoenolpyruvate + UDP-N-acetyl-alpha-D-glucosamine = UDP-N-acetyl-3-O-(1-carboxyvinyl)-alpha-D-glucosamine + phosphate [RHEA:18681]
Member: UDP-N-acetylmuramate--L-alanine ligase (EC 6.3.2.8). Genes: murC (G4223_14020, A0A7C9UXQ5)
  UDP-N-acetyl-alpha-D-muramate + L-alanine + ATP = UDP-N-acetyl-alpha-D-muramoyl-L-alanine + ADP + phosphate + H(+) [RHEA:23372]
Member: UDP-N-acetylmuramoyl-L-alanyl-D-glutamate--2,6-diaminopimelate ligase (EC 6.3.2.13). Genes: murE (G4223_13990, A0A7C9QUZ1)
  UDP-N-acetyl-alpha-D-muramoyl-L-alanyl-D-glutamate + meso-2,6-diaminopimelate + ATP = UDP-N-acetyl-alpha-D-muramoyl-L-alanyl-gamma-D-glutamyl-meso-2,6-diaminopimelate + ADP + phosphate + H(+) [RHEA:23676]
Member: peptidoglycan glycosyltransferase (EC 2.4.99.28). Genes: rodA (G4223_13570, A0A7C9QUZ4), mtgA (G4223_03675, A0A7C9USC8), G4223_04305 (A0A7C9UUJ2), pbpC (G4223_19025, A0A7C9UWC9), G4223_16570 (A0A7C9UWP4)
  [GlcNAc-(1->4)-Mur2Ac(oyl-L-Ala-gamma-D-Glu-L-Lys-D-Ala-D-Ala)](n)-di-trans,octa-cis-undecaprenyl diphosphate + beta-D-GlcNAc-(1->4)-Mur2Ac(oyl-L-Ala-gamma-D-Glu-L-Lys-D-Ala-D-Ala)-di-trans,octa-cis-undecaprenyl diphosphate = [GlcNAc-(1->4)-Mur2Ac(oyl-L-Ala-gamma-D-Glu-L-Lys-D-Ala-D-Ala)](n+1)-di-trans,octa-cis-undecaprenyl diphosphate + di-trans,octa-cis-undecaprenyl diphosphate + H(+) [RHEA:23708]
Member: UDP-N-acetylmuramoyl-tripeptide--D-alanyl-D-alanine ligase (EC 6.3.2.10). Genes: murF (G4223_13995, A0A7C9QV08)
  D-alanyl-D-alanine + UDP-N-acetyl-alpha-D-muramoyl-L-alanyl-gamma-D-glutamyl-meso-2,6-diaminopimelate + ATP = UDP-N-acetyl-alpha-D-muramoyl-L-alanyl-gamma-D-glutamyl-meso-2,6-diaminopimeloyl-D-alanyl-D-alanine + ADP + phosphate + H(+) [RHEA:28374]
Member: phospho-N-acetylmuramoyl-pentapeptide-transferase (EC 2.7.8.13). Genes: mraY (G4223_14000, A0A7C9UVT0)
  UDP-N-acetyl-alpha-D-muramoyl-L-alanyl-gamma-D-glutamyl-meso-2,6-diaminopimeloyl-D-alanyl-D-alanine + di-trans,octa-cis-undecaprenyl phosphate = di-trans,octa-cis-undecaprenyl diphospho-N-acetyl-alpha-D-muramoyl-L-alanyl-D-glutamyl-meso-2,6-diaminopimeloyl-D-alanyl-D-alanine + UMP [RHEA:28386]
Member: undecaprenyldiphospho-muramoylpentapeptide beta-N-acetylglucosaminyltransferase (EC 2.4.1.227). Genes: murG (G4223_14015, A0A7C9UXD9)
  di-trans,octa-cis-undecaprenyl diphospho-N-acetyl-alpha-D-muramoyl-L-alanyl-D-glutamyl-meso-2,6-diaminopimeloyl-D-alanyl-D-alanine + UDP-N-acetyl-alpha-D-glucosamine = di-trans,octa-cis-undecaprenyl diphospho-[N-acetyl-alpha-D-glucosaminyl-(1->4)]-N-acetyl-alpha-D-muramoyl-L-alanyl-D-glutamyl-meso-2,6-diaminopimeloyl-D-alanyl-D-alanine + UDP + H(+) [RHEA:31227]
Other members. Genes: G4223_07035 (A0A7C9QT67), murJ (G4223_16525, A0A7C9QVW2), G4223_08435 (A0A7C9UYS7), G4223_17715 (A0A7C9UYX1)

Pathway: peptidoglycan biosynthesis (cell wall biogenesis) in Magnetospirillum aberrantis SpK.
